Valine, leucine, and isoleucine metabolism in Anaerococcus tetradius ATCC 35098
Subsystem of AGORA2 Anaerococcus tetradius ATCC 35098, a genome-scale metabolic model of Anaerococcus tetradius ATCC 35098, version 2.01. It holds 20 reactions and 10 genes.

reaction | equation | compartment | EC | gene rule | PMID
23DHMPO: (R)-2,3-Dihydroxy-3-methylpentanoate:NADP+ oxidoreductase | (R)-2,3-Dihydroxy-3-methylpentanoate + NADP+ <=> (R)-3-Hydroxy-3-methyl-2-oxopentanoate + H+ + NADPH | cytosol | 1.1.1.86 | HMPREF0077_RS03760 | -
2AHBUTI: (S)-2-Aceto-2-hydroxybutanoate isomerase | (S)-2-Aceto-2-hydroxybutanoate <=> (R)-3-Hydroxy-3-methyl-2-oxopentanoate | cytosol | 1.1.1.86, 5.4.99.3 | HMPREF0077_RS03760 | -
ACOADH2: acyl-CoA dehydrogenase (Isobutiryl-CoA) | 2 isobutyryl-CoA(4-) + O2 => 2 2-Methylprop-2-enoyl-CoA + 2 H2O | cytosol | 1.3.8.1 | HMPREF0077_RS10520 or HMPREF0077_RS06605 or HMPREF0077_RS05195 | -
DHAD1: dihydroxy-acid dehydratase (2,3-dihydroxy-3-methylbutanoate) | (R)-2,3-Dihydroxy-3-methylbutanoate => 3-methyl-2-oxobutanoate + H2O | cytosol | 4.2.1.9 | HMPREF0077_RS03755 | -
VALTA: Valine Transaminase | 2-Oxoglutarate + L-valine <=> 3-methyl-2-oxobutanoate + L-glutamate | cytosol | 2.6.1.42, 2.6.1.6 | HMPREF0077_RS04370 | -
ILETA: Isoleucine Transaminase | 2-Oxoglutarate + L-isoleucine <=> 3-methyl-2-oxopentanoate + L-glutamate | cytosol | 2.6.1.42 | HMPREF0077_RS04370 | -
OIVD3: 2-oxoisovalerate dehydrogenase (acylating; 3-methyl-2-oxopentanoate) | 3-methyl-2-oxopentanoate + CoA + NAD+ => 2-methylbutanoyl-CoA(4-) + CO2 + NADH | cytosol | 1.2.1.25 | - | -
ACOAD20: (S)-2-methylbutanoyl-CoA:oxygen 2,3-oxidoreductase | 2 2-methylbutanoyl-CoA(4-) + O2 => 2 2-methylcrotonoyl-CoA(4-) + 2 H2O | cytosol | 1.3.8.1 | HMPREF0077_RS05195 or HMPREF0077_RS06605 or HMPREF0077_RS10520 | -
LEUTA: Leucine Transaminase | 2-Oxoglutarate + L-leucine <=> 4-methyl-2-oxopentanoate + L-glutamate | cytosol | 2.6.1.42, 2.6.1.6, 2.6.1.67 | HMPREF0077_RS04370 | -
OIVD1r: 2-oxoisovalerate dehydrogenase (acylating; 4-methyl-2-oxopentaoate) | 4-methyl-2-oxopentanoate + CoA + NAD+ <=> CO2 + Isovaleryl-CoA + NADH | cytosol | 1.2.1.25 | - | -
DHAD2: Dihydroxy-acid dehydratase (2,3-dihydroxy-3-methylpentanoate) | (R)-2,3-Dihydroxy-3-methylpentanoate => 3-methyl-2-oxopentanoate + H2O | cytosol | 4.2.1.9 | HMPREF0077_RS03755 | -
KARA1: ketol-acid reductoisomerase (2,3-dihydroxy-3-methylbutanoate) | (R)-2,3-Dihydroxy-3-methylbutanoate + NADP+ <=> (S)-2-Acetolactate + H+ + NADPH | cytosol | 1.1.1.86 | HMPREF0077_RS03760 | -
ACLS_b: 2-Acetolactate pyruvate-lyase (carboxylating) | (S)-2-Acetolactate + Thiamine diphosphate <=> Hydroxy ethyl Thiamin diphosphate + Pyruvate | cytosol | 2.2.1.6 | HMPREF0077_RS03770 and HMPREF0077_RS03765 | -
ACHBPL: (S)-2-Aceto-2-hydroxybutanoate pyruvate-lyase (carboxylating) | 2-Oxobutanoate + Hydroxy ethyl Thiamin diphosphate <=> (S)-2-Aceto-2-hydroxybutanoate + Thiamine diphosphate | cytosol | 2.2.1.6 | HMPREF0077_RS03770 and HMPREF0077_RS03765 | -
ACLS_a: pyruvatethiamin diphosphate acetaldehydetransferase | H+ + Pyruvate + Thiamine diphosphate => CO2 + Hydroxy ethyl Thiamin diphosphate | cytosol | 2.2.1.6 | HMPREF0077_RS03770 and HMPREF0077_RS03765 | -
ALACI: (S)-2-Acetolactate isomerase | (S)-2-Acetolactate <=> 2-Oxo-3-hydroxyisovalerate | cytosol | 5.4.99.3, 1.1.1.86 | HMPREF0077_RS03760 | -
KARA3: ketol-acid reductoisomerase (2,3-dihydroxy-3-methylbutanoate) | (R)-2,3-Dihydroxy-3-methylbutanoate + NADP+ <=> 2-Oxo-3-hydroxyisovalerate + H+ + NADPH | cytosol | 1.1.1.86 | HMPREF0077_RS03760 | -
MACCOAT: 2-Methylacetyl-CoA thiolase | 2-methylacetoacetyl-CoA(4-) + CoA => Acetyl-CoA + Propanoyl-CoA | cytosol | 2.3.1.16 | HMPREF0077_RS05220 | -
MMSAD1: methylmalonate-semialdehyde dehydrogenase | 2-methyl-3-oxopropanoate + CoA + NAD+ => CO2 + NADH + Propanoyl-CoA | cytosol | 1.2.1.27 | HMPREF0077_RS06295 | -
MMSAD3: methylmalonate-semialdehyde dehydrogenase (malonic semialdehyde) | CoA + 3-oxopropanoate + NAD+ => Acetyl-CoA + CO2 + NADH | cytosol | 1.2.1.27 | HMPREF0077_RS06295 | -

Genes: HMPREF0077_RS03760, HMPREF0077_RS03770, HMPREF0077_RS03765, HMPREF0077_RS05195, HMPREF0077_RS06605, HMPREF0077_RS10520, HMPREF0077_RS03755, HMPREF0077_RS04370, HMPREF0077_RS05220, HMPREF0077_RS06295